phosphatidylcholine biosynthesis I

Organism: Capsicum annuum
Source: CannuumCyc enzyme list, placed on PMN pathways by enzyme name (computationally predicted pathway/genome database)

Reaction steps:
1. choline + ATP => H+ + phosphocholine + ADP (EC 2.7.1.32; CHOLINE-KINASE-RXN)
   no enzyme is linked to this step in the database
2. H+ + phosphocholine + CTP => CDP-choline + diphosphate (EC 2.7.7.15; 2.7.7.15-RXN)
   no enzyme is linked to this step in the database
3. a 1,2-diacyl-sn-glycerol + CDP-choline => a phosphatidylcholine + CMP + H+ (EC 2.7.8.2; RXN-5781)
   enzyme: diacylglycerol cholinephosphotransferase, encoded by CA11g02160

Genes (1): CA11g02160

Identifier: PWY3O-450
Synonyms: CDP-choline pathway; Kennedy pathway
Pathway class: Phosphatidylcholine Biosynthesis
Evidence in the reference record: author statement, computational
References: PMID 16807089

Summary (from the reference record of this pathway):
General Background Phosphatidylcholine is one of the major constituents of membrane phospholipids in eukaryotes (see superpathway of phospholipid biosynthesis II (plants)). It is also present in the membranes of some bacteria. The phosphatidylcholine biosynthetic pathways vary among different organisms. At least four alternative routes have been reported in plants (see 1-4 below, [PMID 16666397, 16666464, 11115895, 7998981, 15147879]). Additional routes were reported in animals and yeast (see 1 and 5 below, [PMID 438165, 16246068] and reviewed in [PMID 18204095, 17010666]) and bacteria (see 1, 5 and 6 below, [PMID 10858449, 14756787] and reviewed in [PMID 14663079, 20656373]). 1) The first pathway (depicted here) is a branch of the Kennedy pathway for the de novo biosynthesis of phosphatidylethanolamine (a phosphatidylethanolamine) and phosphatidylcholine (a phosphatidylcholine) in eukaryotes (reviewed in [PMID 20503434]) (see also phosphatidylethanolamine biosynthesis II). 2) The second pathway (phosphatidylcholine biosynthesis II) depends on three consecutive N-methylation steps that are carried out on phospho-bases, phosphoethanolamine, phospho-N-methylethanolamine, and phospho-N-dimethylethanolamine. 3) The third pathway (phosphatidylcholine biosynthesis III) depends on an initial N-methylation with phospho-base phosphoethanolamine, and followed by two downstream N-methylations on phosphatidyl-bases, phosphatidyl-N-methylethanolamine and phosphatidyl-N-dimethylethanolamine. In plants, phosphatidyl-N-methylethanolamine is believed to be derived from CDP-methylethanolamine, whereas in animals, it is a direct methylation product from phosphatidylethanolamine [PMID 438165]. 4) The fourth pathway (phosphatidylcholine biosynthesis IV) depends on two N-methylations with phospho-base phosphoethanolamine and phospho-N-methylethanolamine, followed by a downstream N-methylation on phosphatidyl-base phosphatidyl-N-dimethylethanolamine. 5) The fifth pathway (phosphatidylcholine biosynthesis V) depends on the direct conversion of the phosphatidyl-base phosphatidylethanolamine to phosphatidylcholine by successive methylations. 6) The sixth pathway (phosphatidylcholine biosynthesis VI) involves a one-step direct condensation of choline with CDP-diacylglycerol to form phosphatidylcholine by the bacterial enzyme phosphatidylcholine synthase (EC 2.7.8.24). About This Pathway This pathway depends on choline kinase and on the availability of choline. Animals obtain choline, an essential nutrient, primarily from the diet. They can also produce choline by conversion of phosphatidylethanolamine to phosphatidylcholine (see 5 above) followed by catabolism of phosphatidylcholine to choline (see pathway phospholipases) (reviewed in [PMID 18204095]). The yeast Saccharomyces cerevisiae also utilizes the pathway shown here, although the methylation pathway shown in phosphatidylcholine biosynthesis V is its primary pathway. In the pathway shown here, either exogenous choline is taken up by active transport, or endogenous choline can be obtained from phosphatidylcholine turnover (reviewed in [PMID 17010666, 16246068]). It is generally accepted that plants produce phosphatidylcholine via a mixed CDP-choline and methylation pathway (in [PMID 15147879]) (see pathway superpathway of phosphatidylcholine biosynthesis). Choline kinase activity has been reported from a number of plants such as Arabidopsis [PMID 15147879], soybean [PMID 8934624] and castor bean [PMID 2925673]. In Arabidopsis, this pathway is significant when the plants are under salt stress [PMID 2925673]. In addition, this pathway has been identified in the bacterium Treponema denticola [PMID 14756787].
